N(7)-methylguanine-tRNA biosynthesis in Melghirimyces thermohalophilus

Class: tRNA modification. Proteins placed by automatic annotation (unreviewed entries).

Member: tRNA (guanine(46)-N(7))-methyltransferase (EC 2.1.1.33). Genes: trmB (SAMN04488112_106193, A0A1G6KXM5)
  guanosine(46) in tRNA + S-adenosyl-L-methionine = N(7)-methylguanosine(46) in tRNA + S-adenosyl-L-homocysteine [RHEA:42708]
